Acetyl-CoA biosynthesis in Aspergillus sergii

Class: Metabolic intermediate biosynthesis. Proteins placed by automatic annotation (unreviewed entries).

Sub-pathway: acetyl-CoA from acetate
Step 1 of 2: acetate kinase (EC 2.7.2.1). Genes: BDV39DRAFT_191850 (A0A5N6X8Y0)
  acetate + ATP = acetyl phosphate + ADP [RHEA:11352]
